Nucleotide excision repair - Paenibacillus dendritiformis
KEGG pathway pdy03420
Organism: Paenibacillus dendritiformis (Prokaryotes > Bacteria > Bacilli > Paenibacillus)
Genes are placed on KEGG's reference pathway by orthology. The organism may not use every step.
Only part of this genome's gene assignments is listed here.
Class: Genetic Information Processing > Replication and repair

Genes:
* ligA (QJQ58_25385): NAD-dependent DNA ligase LigA [K01972; EC 6.5.1.2]
* polA (QJQ58_00850): DNA polymerase I [K02335; EC 2.7.7.7]
* QJQ58_02820: 3'-5' exonuclease [K03657; EC 5.6.2.4]
* QJQ58_13610: AAA family ATPase [K03657; EC 5.6.2.4]
* helD (QJQ58_19815): RNA polymerase recycling motor HelD [K03657; EC 5.6.2.4]
* QJQ58_20950: ATP-dependent helicase [K03657; EC 5.6.2.4]
* pcrA (QJQ58_25380): DNA helicase PcrA [K03657; EC 5.6.2.4]
* uvrA (QJQ58_25180): excinuclease ABC subunit A [K03701]
* uvrB (QJQ58_25175): excinuclease ABC subunit B [K03702]
* uvrC (QJQ58_15470): excinuclease ABC subunit C [K03703]
* mfd (QJQ58_22525): transcription-repair coupling factor [K03723; EC 5.6.2.4]
* QJQ58_12270: helicase-associated domain-containing protein [K10843; EC 5.6.2.4]
* QJQ58_23765: ATP-dependent DNA helicase [K10844; EC 5.6.2.3]
